Organism: Dethiosulfovibrio salsuginis. Proteins placed by automatic annotation (unreviewed entries).

Sub-pathway: L-leucine from 3-methyl-2-oxobutanoate
Step 1 of 4: 2-isopropylmalate synthase (EC 2.3.3.13). Genes: leuA (SAMN06275492_12922, A0A1X7KJR4)
  3-methyl-2-oxobutanoate + acetyl-CoA + H2O = (2S)-2-isopropylmalate + CoA + H(+) [RHEA:21524]
Step 2 of 4: 3-isopropylmalate dehydratase (EC 4.2.1.33). Genes: leuC (SAMN06275492_12919, A0A1X7KIN9), leuD (SAMN06275492_12920, A0A1X7KJR3)
  (2R,3S)-3-isopropylmalate = (2S)-2-isopropylmalate [RHEA:32287]

Pathway: L-leucine biosynthesis (amino-acid biosynthesis) in Dethiosulfovibrio salsuginis.
